RAG1: predicted functional interactions
Reactome functional interaction network. Organism: Homo sapiens.

RAG1 has a predicted functional interaction (classifier score) with HMGB1 (0.91).